One subsystem of Gut microbiome atlas model msp_1262, a genome-scale metabolic model of unclassified Clostridiales 2 (metagenomic species pangenome msp_1262): 6 reactions.
The model file names no subsystems; reactions are grouped by the subsystem or pathway that their identifiers have in BiGG, VMH, KEGG or MetaCyc, so a group may be only a fragment of its pathway.

1. 4-hydroxybenzoate,NADH:oxygen oxidoreductase (3-hydroxylating), EC 1.14.13.2, 1.14.13.33
   NADPH + O2 + H+ + 4-Hydroxybenzoate → H2O + NADP + Protocatechuate  (cytosol)

2. Protocatechuate:oxygen 3,4-oxidoreductase (decyclizing), EC 1.13.11.3
   O2 + Protocatechuate → 2 H+ + 3-Carboxy-cis,cis-muconate  (cytosol)

3. 2-Carboxy-2,5-dihydro-5-oxofuran-2-acetate lyase (decyclizing), EC 5.5.1.2
   4-Carboxymuconolactone ⇌ H+ + 3-Carboxy-cis,cis-muconate  (cytosol)

4. 4-Carboxymuconolactone carboxy-lyase, EC 4.1.1.44
   H+ + 4-Carboxymuconolactone ⇌ CO2 + 3-oxoadipate-enol-lactone  (cytosol)

5. 4-Carboxymethylbut-3-en-4-olide enol-lactonohydrolase, EC 3.1.1.24
   H2O + 3-oxoadipate-enol-lactone → H+ + 3-Oxoadipate  (cytosol)

6. Succinyl-CoA:3-oxoadipate CoA-transferase, EC 2.8.3.6
   Succinyl-CoA + 3-Oxoadipate ⇌ Succinate + 3-Oxoadipyl-CoA  (cytosol)

Subsystem: Benzoate degradation